Protein lipoylation via endogenous pathway in Soonwooa buanensis

Class: Protein modification. Proteins placed by automatic annotation (unreviewed entries).

Sub-pathway: protein N(6)-(lipoyl)lysine from octanoyl-[acyl-carrier-protein]
Step 1 of 2: lipoyl(octanoyl) transferase (EC 2.3.1.181). Genes: lipB (SAMN05660477_00282, A0A1T5CRQ1)
  octanoyl-[ACP] + L-lysyl-[protein] = N(6)-octanoyl-L-lysyl-[protein] + holo-[ACP] + H(+) [RHEA:17665]
Step 2 of 2: lipoyl synthase (EC 2.8.1.8). Genes: lipA (SAMN05660477_00897, A0A1T5DP54)
  [[Fe-S] cluster scaffold protein carrying a second [4Fe-4S](2+) cluster] + N(6)-octanoyl-L-lysyl-[protein] + 2 oxidized [2Fe-2S]-[ferredoxin] + 2 S-adenosyl-L-methionine + 4 H(+) = [[Fe-S] cluster scaffold protein] + N(6)-[(R)-dihydrolipoyl]-L-lysyl-[protein] + 4 Fe(3+) + 2 hydrogen sulfide + 2 5'-deoxyadenosine + 2 L-methionine + 2 reduced [2Fe-2S]-[ferredoxin] [RHEA:16585]
